Organism: Selenomonas ruminantium sub lactilytica TAM6421, genome GCF_000284095.1 (Negativicutes); 5 of 15 orthologous groups of one pathway present.

- FabD, Malonyl CoA-acyl carrier protein transacylase (COG0331; EC 2.3.1.39): SELR_RS03810 (WP_014423878.1, 314 aa)
- FabG, 3-oxoacyl-[acyl-carrier-protein] reductase (COG1028; EC 1.1.1.100): SELR_RS00835 (WP_014423300.1, 263 aa), SELR_RS03815 (WP_014423879.1, 247 aa), SELR_RS11075 (WP_014425314.1, 248 aa), SELR_RS11660 (WP_014425432.1, 258 aa), SELR_RS15925 (WP_014431073.1, 247 aa), SELR_RS16085 (WP_014431107.1, 275 aa)
- FabA, 3-hydroxymyristoyl/3-hydroxydecanoyl-[acyl carrier protein] dehydratase (COG0764; EC 4.2.1.59): SELR_RS13255 (WP_014425725.1, 146 aa)
- FabB, 3-oxoacyl-[acyl-carrier-protein] synthase (COG0304; EC 2.3.1.41): SELR_RS03830 (WP_014423882.1, 414 aa)
- AcpP, Acyl carrier protein (COG0236): SELR_RS03820 (WP_014423880.1, 75 aa)
Not found in this genome: AccA (COG0825), AccB (COG0511), AccC (COG0439), AccD (COG0777), FabH (COG0332), FabI (COG0623), PaaJ (COG0183), FadB (COG1250), CaiD (COG1024), CaiA (COG1960)

Pathway or system: Fatty acids biosynthesis.
